Transport, Inner Membrane in Sphingorhabdus marina DSM 22363
Subsystem of EMBL GEMs Sphingorhabdus marina DSM 22363, a genome-scale metabolic model of Sphingorhabdus marina DSM 22363. It holds 102 reactions and 27 genes.
The model file names no subsystems; reactions are grouped by the subsystem or pathway that their identifiers have in BiGG, VMH, KEGG or MetaCyc, so a group may be only a fragment of its pathway.

- 2-Acyl-sn-glycero-3-phosphoethanolamine (n-C12:0) [periplasm] => 2-Acyl-sn-glycero-3-phosphoethanolamine (n-C12:0) [cytosol]. 2-Acyl-sn-glycero-3-phosphoethanolamine (n-C12:0) transporter via facilitated diffusion (periplasm), no gene assigned.
- 2-Acyl-sn-glycero-3-phosphoethanolamine (n-C14:0) [periplasm] => 2-Acyl-sn-glycero-3-phosphoethanolamine (n-C14:0) [cytosol]. 2-Acyl-sn-glycero-3-phosphoethanolamine (n-C14:0) transporter via facilitated diffusion (periplasm), no gene assigned.
- 2-Acyl-sn-glycero-3-phosphoethanolamine (n-C14:1) [periplasm] => 2-Acyl-sn-glycero-3-phosphoethanolamine (n-C14:1) [cytosol]. 2-Acyl-sn-glycero-3-phosphoethanolamine (n-C14:1) transporter via facilitated diffusion (periplasm), no gene assigned.
- 2-Acyl-sn-glycero-3-phosphoethanolamine (n-C16:1) [periplasm] => 2-Acyl-sn-glycero-3-phosphoethanolamine (n-C16:1) [cytosol]. 2-Acyl-sn-glycero-3-phosphoethanolamine (n-C16:1) transporter via facilitated diffusion (periplasm), no gene assigned.
- 2-Acyl-sn-glycero-3-phosphoethanolamine (n-C18:0) [periplasm] => 2-Acyl-sn-glycero-3-phosphoethanolamine (n-C18:0) [cytosol]. 2-Acyl-sn-glycero-3-phosphoethanolamine (n-C18:0) transporter via facilitated diffusion (periplasm), no gene assigned.
- 2-Acyl-sn-glycero-3-phosphoethanolamine (n-C18:1) [periplasm] => 2-Acyl-sn-glycero-3-phosphoethanolamine (n-C18:1) [cytosol]. 2-Acyl-sn-glycero-3-phosphoethanolamine (n-C18:1) transporter via facilitated diffusion (periplasm), no gene assigned.
- 2-Acyl-sn-glycero-3-phosphoglycerol (n-C12:0) [periplasm] => 2-Acyl-sn-glycero-3-phosphoglycerol (n-C12:0) [cytosol]. 2-Acyl-sn-glycero-3-phosphoglycerol (n-C12:0) transporter via facilitated diffusion (periplasm), no gene assigned.
- 2-Acyl-sn-glycero-3-phosphoglycerol (n-C14:0) [periplasm] => 2-Acyl-sn-glycero-3-phosphoglycerol (n-C14:0) [cytosol]. 2-Acyl-sn-glycero-3-phosphoglycerol (n-C14:0) transporter via facilitated diffusion (periplasm), no gene assigned.
- 2-Acyl-sn-glycero-3-phosphoglycerol (n-C14:1) [periplasm] => 2-Acyl-sn-glycero-3-phosphoglycerol (n-C14:1) [cytosol]. 2-Acyl-sn-glycero-3-phosphoglycerol (n-C14:1) transporter via facilitated diffusion (periplasm), no gene assigned.
- 2-Acyl-sn-glycero-3-phosphoglycerol (n-C16:0) [periplasm] => 2-Acyl-sn-glycero-3-phosphoglycerol (n-C16:0) [cytosol]. 2-Acyl-sn-glycero-3-phosphoglycerol (n-C16:0) transporter via facilitated diffusion (periplasm), no gene assigned.
- 2-Acyl-sn-glycero-3-phosphoglycerol (n-C16:1) [periplasm] => 2-Acyl-sn-glycero-3-phosphoglycerol (n-C16:1) [cytosol]. 2-Acyl-sn-glycero-3-phosphoglycerol (n-C16:1) transporter via facilitated diffusion (periplasm), no gene assigned.
- 2-Acyl-sn-glycero-3-phosphoglycerol (n-C18:0) [periplasm] => 2-Acyl-sn-glycero-3-phosphoglycerol (n-C18:0) [cytosol]. 2-Acyl-sn-glycero-3-phosphoglycerol (n-C18:0) transporter via facilitated diffusion (periplasm), no gene assigned.
- 2-Acyl-sn-glycero-3-phosphoglycerol (n-C18:1) [periplasm] => 2-Acyl-sn-glycero-3-phosphoglycerol (n-C18:1) [cytosol]. 2-Acyl-sn-glycero-3-phosphoglycerol (n-C18:1) transporter via facilitated diffusion (periplasm), no gene assigned.
- H+ [periplasm] + 2-Dehydro-D-gluconate [periplasm] => H+ [cytosol] + 2-Dehydro-D-gluconate [cytosol]. 2DHGLCNkt tpp, no gene assigned.
- H+ [periplasm] + 3,4-Dihydroxybenzoate [periplasm] <=> H+ [cytosol] + 3,4-Dihydroxybenzoate [cytosol]. 3,4DHBZ1t LPAREN pp RPAREN, no gene assigned.
- H+ [periplasm] + 3-Methylbutanoic acid [periplasm] => H+ [cytosol] + 3-Methylbutanoic acid [cytosol]. H+/Isovalerate symport (periplasm), encoded by WP_074203327.1.
- Sodium [periplasm] + 3-Methylbutanoic acid [periplasm] => Sodium [cytosol] + 3-Methylbutanoic acid [cytosol]. Na+/Isovalerate symport (periplasm), encoded by WP_074203327.1.
- H+ [periplasm] + 4-Hydroxybenzaldehyde [periplasm] => H+ [cytosol] + 4-Hydroxybenzaldehyde [cytosol]. 4-hydroxybenzoaldehyde transport in via proton symport  (periplasm), no gene assigned.
- H+ [periplasm] + 4-Hydroxyphenylacetate [periplasm] => H+ [cytosol] + 4-Hydroxyphenylacetate [cytosol]. 4 hydroxyphenylacetate transport in via proton symport periplasm, encoded by WP_074203861.1 or WP_074204420.1.
- Acetate [periplasm] + H+ [periplasm] <=> Acetate [cytosol] + H+ [cytosol]. Acetate reversible transport via proton symport (periplasm), encoded by WP_074203327.1.
- Acetate [periplasm] + Sodium [periplasm] <=> Acetate [cytosol] + Sodium [cytosol]. Na+/Acetate symport (periplasm), encoded by WP_074203327.1 or WP_074204412.1.
- L-Aspartate [periplasm] + H+ [periplasm] => L-Aspartate [cytosol] + H+ [cytosol]. L-aspartate transport in via proton symport (periplasm), encoded by WP_074204638.1.
- H+ [periplasm] + Butanol [periplasm] <=> H+ [cytosol] + Butanol [cytosol]. Butanol transport via proton symport (periplasm), no gene assigned.
- Butyrate (n-C4:0) [periplasm] + H+ [periplasm] <=> Butyrate (n-C4:0) [cytosol] + H+ [cytosol]. Butyrate transport via proton symport, reversible (periplasm), encoded by WP_074203327.1.
- Butyrate (n-C4:0) [periplasm] + Sodium [periplasm] => Butyrate (n-C4:0) [cytosol] + Sodium [cytosol]. Butyrate transport via sodium symport (periplasm), encoded by WP_074203327.1.
- H+ [periplasm] + Benzyl alcohol [periplasm] => H+ [cytosol] + Benzyl alcohol [cytosol]. Benzyl alcohol transport in via proton symport (periplasm), no gene assigned.
- CO2 [periplasm] <=> CO2 [cytosol]. CO2 transporter via diffusion (periplasm), spontaneous (no gene).
- Coniferol [periplasm] <=> Coniferol [cytosol]. Conyferyl alcohol transport via diffusion   periplasm, no gene assigned.
- L-Carnitine [periplasm] + H+ [periplasm] <=> L-Carnitine [cytosol] + H+ [cytosol]. L-carnitine outward transport (H+ antiport), encoded by WP_074205496.1.
- D-Alanine [periplasm] + H+ [periplasm] => D-Alanine [cytosol] + H+ [cytosol]. D-alanine transport in via proton symport (periplasm), no gene assigned.
- Ethanol [periplasm] <=> Ethanol [cytosol]. Ethanol reversible transport via diffusion (periplasm), spontaneous (no gene).
- ATP [cytosol] + CoA [cytosol] + H+ [periplasm] + Isobutyrate [periplasm] => AMP [cytosol] + H+ [cytosol] + Diphosphate [cytosol] + Isobutyryl-CoA [cytosol]. Fatty-acid--CoA ligase (isobutanoate transport via vectoral Co-A coupling), encoded by WP_074205325.1.
- ATP [cytosol] + CoA [cytosol] + Butyrate (n-C4:0) [periplasm] + H+ [periplasm] => AMP [cytosol] + Butanoyl-CoA [cytosol] + H+ [cytosol] + Diphosphate [cytosol]. Fatty-acid--CoA ligase (butanoate transport via vectoral Co-A coupling), encoded by WP_074205325.1.
- ATP [cytosol] + CoA [cytosol] + H+ [periplasm] + 3-Methylbutanoic acid [periplasm] => AMP [cytosol] + H+ [cytosol] + Diphosphate [cytosol] + Isovaleryl-CoA [cytosol]. Fatty-acid--CoA ligase (isovalerate transport via vectoral Co-A coupling), encoded by WP_074205325.1.
- GTP [cytosol] + H2O [cytosol] + Fe2+ [periplasm] => Fe2+ [cytosol] + GDP [cytosol] + H+ [cytosol] + Phosphate [cytosol]. Iron (II) transport via ABC system (GTP) (periplasm), encoded by WP_074205485.1.
- GTP [cytosol] + H2O [cytosol] + Fe3+ [periplasm] => Fe3+ [cytosol] + GDP [cytosol] + H+ [cytosol] + Phosphate [cytosol]. Iron (III) transport via ABC system (GTP) (periplasm), encoded by WP_074205485.1.
- Enterochelin [cytosol] + H+ [periplasm] => H+ [cytosol] + Enterochelin [periplasm]. Enterochelin transport (secretion), encoded by WP_074205709.1.
- Formamide [cytosol] <=> Formamide [periplasm]. Formamide transport, no gene assigned.
- ATP [cytosol] + H2O [cytosol] + Sn-Glycero-3-phosphoethanolamine [periplasm] => ADP [cytosol] + Sn-Glycero-3-phosphoethanolamine [cytosol] + H+ [cytosol] + Phosphate [cytosol]. Sn-glycerol-3-phosphoethanolamine transport via ABC system (periplasm), no gene assigned.
- D-Galactonate [periplasm] + H+ [periplasm] => D-Galactonate [cytosol] + H+ [cytosol]. D-galactonate transport via proton symport (periplasm), encoded by WP_074203861.1.
- D-Galacturonate [periplasm] + H+ [periplasm] <=> D-Galacturonate [cytosol] + H+ [cytosol]. D-galacturonate transport via proton symport, reversible (periplasm), encoded by WP_074203153.1 or WP_074205037.1.
- D-Glucuronate [periplasm] + H+ [periplasm] <=> D-Glucuronate [cytosol] + H+ [cytosol]. D-glucuronate transport via proton symport, reversible (periplasm), encoded by WP_074203153.1 or WP_074205037.1.
- L-Glutamate [periplasm] + H+ [periplasm] <=> L-Glutamate [cytosol] + H+ [cytosol]. L-glutamate transport via proton symport, reversible (periplasm), encoded by WP_074204638.1.
- ATP [cytosol] + H2O [cytosol] + Glycerol 3-phosphate [periplasm] => ADP [cytosol] + Glycerol 3-phosphate [cytosol] + H+ [cytosol] + Phosphate [cytosol]. Sn-Glycerol 3-phosphate transport via ABC system (periplasm) (EC 3.6.3.20), no gene assigned.
- Glycolate [periplasm] + H+ [periplasm] <=> Glycolate [cytosol] + H+ [cytosol]. Glycolate transport via proton symport, reversible (periplasm), no gene assigned.
- Glycolate [periplasm] + Sodium [periplasm] => Glycolate [cytosol] + Sodium [cytosol]. Glycolate transport via sodium symport (periplasm), encoded by WP_074204412.1.
- Glycerol [cytosol] <=> Glycerol [periplasm]. Glycerol transport via channel (periplasm), spontaneous (no gene).
- H2O [periplasm] <=> H2O [cytosol]. H2O transport via diffusion (periplasm), encoded by WP_074204895.1 or WP_074205164.1 (can also be spontaneous).
- H+ [periplasm] + Hexanoate (n-C6:0) [periplasm] <=> H+ [cytosol] + Hexanoate (n-C6:0) [cytosol]. Hexanoate transport via proton symport, reversible (periplasm), no gene assigned.
- H+ [periplasm] + Hypoxanthine [periplasm] => H+ [cytosol] + Hypoxanthine [cytosol]. Hypoxanthine transport in via proton symport (periplasm), no gene assigned.
- Myo-Inositol [periplasm] + Sodium [periplasm] => Myo-Inositol [cytosol] + Sodium [cytosol]. Na+/myo-inositol symporter (periplasm), encoded by WP_074204165.1.
- Methanol [periplasm] <=> Methanol [cytosol]. Methanol reversible transport via diffusion (periplasm), spontaneous (no gene).
- Formate [cytosol] + Oxalate [periplasm] <=> Oxalate [cytosol] + Formate [periplasm]. Oxalate:Formate antiporter (periplasm), no gene assigned.
- ATP [cytosol] + H2O [cytosol] + 1,2-didodecanoyl-sn-glycerol 3-phosphate [cytosol] => ADP [cytosol] + H+ [cytosol] + Phosphate [cytosol] + 1,2-didodecanoyl-sn-glycerol 3-phosphate [periplasm]. Phosphatidate transport via ABC system (n-C12:0, periplasm), encoded by WP_074206031.1 or WP_084192561.1.
- ATP [cytosol] + H2O [cytosol] + 1,2-ditetradecanoyl-sn-glycerol 3-phosphate [cytosol] => ADP [cytosol] + H+ [cytosol] + Phosphate [cytosol] + 1,2-ditetradecanoyl-sn-glycerol 3-phosphate [periplasm]. Phosphatidate transport via ABC system (n-C14:0, periplasm), encoded by WP_074206031.1 or WP_084192561.1.
- ATP [cytosol] + H2O [cytosol] + 1,2-ditetradec-7-enoyl-sn-glycerol 3-phosphate [cytosol] => ADP [cytosol] + H+ [cytosol] + Phosphate [cytosol] + 1,2-ditetradec-7-enoyl-sn-glycerol 3-phosphate [periplasm]. Phosphatidate transport via ABC system (n-C14:1, periplasm), encoded by WP_074206031.1 or WP_084192561.1.
- ATP [cytosol] + H2O [cytosol] + 1,2-dihexadecanoyl-sn-glycerol 3-phosphate [cytosol] => ADP [cytosol] + H+ [cytosol] + Phosphate [cytosol] + 1,2-dihexadecanoyl-sn-glycerol 3-phosphate [periplasm]. Phosphatidate transport via ABC system (n-C16:0, periplasm), encoded by WP_074206031.1 or WP_084192561.1.
- ATP [cytosol] + H2O [cytosol] + 1,2-dihexadec-9-enoyl-sn-glycerol 3-phosphate [cytosol] => ADP [cytosol] + H+ [cytosol] + Phosphate [cytosol] + 1,2-dihexadec-9-enoyl-sn-glycerol 3-phosphate [periplasm]. Phosphatidate transport via ABC system (n-C16:1, periplasm), encoded by WP_074206031.1 or WP_084192561.1.
- ATP [cytosol] + H2O [cytosol] + 1,2-dioctadecanoyl-sn-glycerol 3-phosphate [cytosol] => ADP [cytosol] + H+ [cytosol] + Phosphate [cytosol] + 1,2-dioctadecanoyl-sn-glycerol 3-phosphate [periplasm]. Phosphatidate transport via ABC system (n-C18:0, periplasm), encoded by WP_074206031.1 or WP_084192561.1.
- ATP [cytosol] + H2O [cytosol] + 1,2-dioctadec-11-enoyl-sn-glycerol 3-phosphate [cytosol] => ADP [cytosol] + H+ [cytosol] + Phosphate [cytosol] + 1,2-dioctadec-11-enoyl-sn-glycerol 3-phosphate [periplasm]. Phosphatidate transport via ABC system (n-C18:1, periplasm), encoded by WP_074206031.1 or WP_084192561.1.
- ATP [cytosol] + H2O [cytosol] + Phosphatidylethanolamine (didodecanoyl, n-C12:0) [cytosol] => ADP [cytosol] + H+ [cytosol] + Phosphate [cytosol] + Phosphatidylethanolamine (didodecanoyl, n-C12:0) [periplasm]. Phosphatidylethanolamine transport via ABC system (n-C12:0, periplasm), encoded by WP_074206031.1 or WP_084192561.1.
- ATP [cytosol] + H2O [cytosol] + Phosphatidylethanolamine (ditetradecanoyl, n-C14:0) [cytosol] => ADP [cytosol] + H+ [cytosol] + Phosphate [cytosol] + Phosphatidylethanolamine (ditetradecanoyl, n-C14:0) [periplasm]. Phosphatidylethanolamine transport via ABC system (n-C14:0, periplasm), encoded by WP_074206031.1 or WP_084192561.1.
- ATP [cytosol] + H2O [cytosol] + Phosphatidylethanolamine (ditetradec-7-enoyl, n-C14:1) [cytosol] => ADP [cytosol] + H+ [cytosol] + Phosphate [cytosol] + Phosphatidylethanolamine (ditetradec-7-enoyl, n-C14:1) [periplasm]. Phosphatidylethanolamine transport via ABC system (n-C14:1, periplasm), encoded by WP_074206031.1 or WP_084192561.1.
- ATP [cytosol] + H2O [cytosol] + Phosphatidylethanolamine (dihexadecanoyl, n-C16:0) [cytosol] => ADP [cytosol] + H+ [cytosol] + Phosphate [cytosol] + Phosphatidylethanolamine (dihexadecanoyl, n-C16:0) [periplasm]. Phosphatidylethanolamine transport via ABC system (n-C16:0, periplasm), encoded by WP_074206031.1 or WP_084192561.1.
- ATP [cytosol] + H2O [cytosol] + Phosphatidylethanolamine (dihexadec-9enoyl, n-C16:1) [cytosol] => ADP [cytosol] + H+ [cytosol] + Phosphate [cytosol] + Phosphatidylethanolamine (dihexadec-9enoyl, n-C16:1) [periplasm]. Phosphatidylethanolamine transport via ABC system (n-C16:1, periplasm), encoded by WP_074206031.1 or WP_084192561.1.
- ATP [cytosol] + H2O [cytosol] + Phosphatidylethanolamine (dioctadecanoyl, n-C18:0) [cytosol] => ADP [cytosol] + H+ [cytosol] + Phosphate [cytosol] + Phosphatidylethanolamine (dioctadecanoyl, n-C18:0) [periplasm]. Phosphatidylethanolamine transport via ABC system (n-C18:0, periplasm), encoded by WP_074206031.1 or WP_084192561.1.
- ATP [cytosol] + H2O [cytosol] + Phosphatidylethanolamine (dioctadec-11-enoyl, n-C18:1) [cytosol] => ADP [cytosol] + H+ [cytosol] + Phosphate [cytosol] + Phosphatidylethanolamine (dioctadec-11-enoyl, n-C18:1) [periplasm]. Phosphatidylethanolamine transport via ABC system (n-C18:1, periplasm), encoded by WP_074206031.1 or WP_084192561.1.
- ATP [cytosol] + H2O [cytosol] + Phosphatidylglycerol (didodecanoyl, n-C12:0) [cytosol] => ADP [cytosol] + H+ [cytosol] + Phosphate [cytosol] + Phosphatidylglycerol (didodecanoyl, n-C12:0) [periplasm]. Phosphatidylglycerol transport via ABC system (n-C12:0, periplasm), encoded by WP_074206031.1 or WP_084192561.1.
- ATP [cytosol] + H2O [cytosol] + Phosphatidylglycerol (ditetradecanoyl, n-C14:0) [cytosol] => ADP [cytosol] + H+ [cytosol] + Phosphate [cytosol] + Phosphatidylglycerol (ditetradecanoyl, n-C14:0) [periplasm]. Phosphatidylglycerol transport via ABC system (n-C14:0, periplasm), encoded by WP_074206031.1 or WP_084192561.1.
- ATP [cytosol] + H2O [cytosol] + Phosphatidylglycerol (ditetradec-7-enoyl, n-C14:1) [cytosol] => ADP [cytosol] + H+ [cytosol] + Phosphate [cytosol] + Phosphatidylglycerol (ditetradec-7-enoyl, n-C14:1) [periplasm]. Phosphatidylglycerol transport via ABC system (n-C14:1, periplasm), encoded by WP_074206031.1 or WP_084192561.1.
- ATP [cytosol] + H2O [cytosol] + Phosphatidylglycerol (dihexadecanoyl, n-C16:0) [cytosol] => ADP [cytosol] + H+ [cytosol] + Phosphate [cytosol] + Phosphatidylglycerol (dihexadecanoyl, n-C16:0) [periplasm]. Phosphatidylglycerol transport via ABC system (n-C16:0, periplasm), encoded by WP_074206031.1 or WP_084192561.1.
- ATP [cytosol] + H2O [cytosol] + Phosphatidylglycerol (dihexadec-9-enoyl, n-C16:1) [cytosol] => ADP [cytosol] + H+ [cytosol] + Phosphate [cytosol] + Phosphatidylglycerol (dihexadec-9-enoyl, n-C16:1) [periplasm]. Phosphatidylglycerol transport via ABC system (n-C16:1, periplasm), encoded by WP_074206031.1 or WP_084192561.1.
- ATP [cytosol] + H2O [cytosol] + Phosphatidylglycerol (dioctadecanoyl, n-C18:0) [cytosol] => ADP [cytosol] + H+ [cytosol] + Phosphate [cytosol] + Phosphatidylglycerol (dioctadecanoyl, n-C18:0) [periplasm]. Phosphatidylglycerol transport via ABC system (n-C18:0, periplasm), encoded by WP_074206031.1 or WP_084192561.1.
- ATP [cytosol] + H2O [cytosol] + Phosphatidylglycerol (dioctadec-11-enoyl, n-C18:1) [cytosol] => ADP [cytosol] + H+ [cytosol] + Phosphate [cytosol] + Phosphatidylglycerol (dioctadec-11-enoyl, n-C18:1) [periplasm]. Phosphatidylglycerol transport via ABC system (n-C18:1, periplasm), encoded by WP_074206031.1 or WP_084192561.1.
- ATP [cytosol] + H2O [cytosol] + Phosphatidylglycerophosphate (didodecanoyl, n-C12:0) [cytosol] => ADP [cytosol] + H+ [cytosol] + Phosphate [cytosol] + Phosphatidylglycerophosphate (didodecanoyl, n-C12:0) [periplasm]. Phosphatidylglycerophosphate transport via ABC system (n-C12:0, periplasm), encoded by WP_074206031.1 or WP_084192561.1.
- ATP [cytosol] + H2O [cytosol] + Phosphatidylglycerophosphate (ditetradecanoyl, n-C14:0) [cytosol] => ADP [cytosol] + H+ [cytosol] + Phosphate [cytosol] + Phosphatidylglycerophosphate (ditetradecanoyl, n-C14:0) [periplasm]. Phosphatidylglycerophosphate transport via ABC system (n-C14:0, periplasm), encoded by WP_074206031.1 or WP_084192561.1.
- ATP [cytosol] + H2O [cytosol] + Phosphatidylglycerophosphate (ditetradec-7-enoyl, n-C14:1) [cytosol] => ADP [cytosol] + H+ [cytosol] + Phosphate [cytosol] + Phosphatidylglycerophosphate (ditetradec-7-enoyl, n-C14:1) [periplasm]. Phosphatidylglycerophosphate transport via ABC system (n-C14:1, periplasm), encoded by WP_074206031.1 or WP_084192561.1.
- ATP [cytosol] + H2O [cytosol] + Phosphatidylglycerophosphate (dihexadecanoyl, n-C16:0) [cytosol] => ADP [cytosol] + H+ [cytosol] + Phosphate [cytosol] + Phosphatidylglycerophosphate (dihexadecanoyl, n-C16:0) [periplasm]. Phosphatidylglycerophosphate transport via ABC system (n-C16:0, periplasm), encoded by WP_074206031.1 or WP_084192561.1.
- ATP [cytosol] + H2O [cytosol] + Phosphatidylglycerophosphate (dihexadec-9-enoyl, n-C16:1) [cytosol] => ADP [cytosol] + H+ [cytosol] + Phosphate [cytosol] + Phosphatidylglycerophosphate (dihexadec-9-enoyl, n-C16:1) [periplasm]. Phosphatidylglycerophosphate transport via ABC system (n-C16:1, periplasm), encoded by WP_074206031.1 or WP_084192561.1.
- ATP [cytosol] + H2O [cytosol] + Phosphatidylglycerophosphate (dioctadecanoyl, n-C18:0) [cytosol] => ADP [cytosol] + H+ [cytosol] + Phosphate [cytosol] + Phosphatidylglycerophosphate (dioctadecanoyl, n-C18:0) [periplasm]. Phosphatidylglycerophosphate transport via ABC system (n-C18:0, periplasm), encoded by WP_074206031.1 or WP_084192561.1.
- ATP [cytosol] + H2O [cytosol] + Phosphatidylglycerophosphate (dioctadec-11-enoyl, n-C18:1) [cytosol] => ADP [cytosol] + H+ [cytosol] + Phosphate [cytosol] + Phosphatidylglycerophosphate (dioctadec-11-enoyl, n-C18:1) [periplasm]. Phosphatidylglycerophosphate transport via ABC system (n-C18:1, periplasm), encoded by WP_074206031.1 or WP_084192561.1.
- H2O [cytosol] + Diphosphate [cytosol] => 2 Phosphate [cytosol] + H+ [periplasm]. Inorganic diphosphatase (one proton translocation) (periplasm) (EC 3.6.1.1), encoded by WP_074205967.1.
- H+ [periplasm] + Propionate (n-C3:0) [periplasm] => H+ [cytosol] + Propionate (n-C3:0) [cytosol]. H+/Propionate symporter (periplasm), encoded by WP_074203327.1.
- Sodium [periplasm] + Propionate (n-C3:0) [periplasm] => Sodium [cytosol] + Propionate (n-C3:0) [cytosol]. Na+/Propionate symporter (periplasm), encoded by WP_074203327.1 or WP_074205534.1.
- ATP [cytosol] + H2O [cytosol] + L-Prolinylglycine [periplasm] => ADP [cytosol] + H+ [cytosol] + Phosphate [cytosol] + L-Prolinylglycine [cytosol]. L-Prolinylglycine (Pro-Gly) transport via ABC system (periplasm), no gene assigned.
- H+ [periplasm] + L-Proline [periplasm] <=> H+ [cytosol] + L-Proline [cytosol]. L-proline reversible transport via proton symport (periplasm), encoded by WP_074205496.1.
- Sodium [periplasm] + L-Proline [periplasm] => Sodium [cytosol] + L-Proline [cytosol]. Na+/Proline-L symporter (periplasm), encoded by WP_074205534.1.
- H+ [periplasm] + Pyruvate [periplasm] <=> H+ [cytosol] + Pyruvate [cytosol]. Pyruvate reversible transport via proton symport (periplasm), encoded by WP_074203327.1.
- Sodium [periplasm] + Pyruvate [periplasm] => Sodium [cytosol] + Pyruvate [cytosol]. Pyruvate transport via sodium symport, encoded by WP_074203327.1.
- ATP [cytosol] + H2O [cytosol] + Salmochelin-S4 [cytosol] => ADP [cytosol] + H+ [cytosol] + Phosphate [cytosol] + Salmochelin-S4 [periplasm]. Salmochelin S4 transport via ABC system periplasm, no gene assigned.
- H+ [periplasm] + Shikimate [periplasm] => H+ [cytosol] + Shikimate [cytosol]. Shikimate transport in via proton symport (periplasm), encoded by WP_074205496.1.
- ATP [cytosol] + H2O [cytosol] + Taurine [periplasm] => ADP [cytosol] + H+ [cytosol] + Phosphate [cytosol] + Taurine [cytosol]. Taurine transport via ABC system (periplasm) (EC 3.6.3.36), no gene assigned.
- H+ [periplasm] + Vanillate [periplasm] <=> H+ [cytosol] + Vanillate [cytosol]. Vanillateproton symport transport, encoded by WP_074204428.1.
- H+ [periplasm] + Vanillin [periplasm] <=> H+ [cytosol] + Vanillin [cytosol]. Vanillinproton symport transport, encoded by WP_074204428.1.
- D-Carnitine [periplasm] + H+ [periplasm] <=> D-Carnitine [cytosol] + H+ [cytosol]. D-carnitine outward transport (H+ antiport), encoded by WP_074205496.1.
- D-Carnitine [cytosol] + L-Carnitine [periplasm] => L-Carnitine [cytosol] + D-Carnitine [periplasm]. L-carnitine/D-carnitine antiporter (periplasm), no gene assigned.
- ATP [cytosol] + H2O [cytosol] + L-Cysteine [periplasm] => ADP [cytosol] + L-Cysteine [cytosol] + H+ [cytosol] + Phosphate [cytosol]. L-cysteine uptake via ABC system (periplasm) (EC 3.6.3.21), no gene assigned.
- L-Cysteine [cytosol] => L-Cysteine [periplasm]. L-cysteine export via facilitated transport, encoded by WP_074204708.1.
- H+ [cytosol] + Indole [cytosol] => H+ [periplasm] + Indole [periplasm]. Indole transport via proton symport, irreversible (periplasm), encoded by WP_074204737.1 or (WP_074203323.1 and WP_084192493.1) or (WP_074203323.1 and WP_084192534.1) or (WP_074203323.1 and WP_074206321.1 and WP_084192493.1).
- H+ [periplasm] + Indole [periplasm] <=> H+ [cytosol] + Indole [cytosol]. Indole transport via proton symport, reversible (periplasm), no gene assigned.
- H+ [periplasm] + Melibiose [periplasm] => H+ [cytosol] + Melibiose [cytosol]. Melibiose transport in via symport (periplasm), encoded by WP_074204326.1 or WP_074204563.1.
- Melibiose [cytosol] + H+ [periplasm] => H+ [cytosol] + Melibiose [periplasm]. Melibiose transport in via antiport (periplasm), no gene assigned.

Genes: WP_074203327.1, WP_074203861.1, WP_074204420.1, WP_074204412.1, WP_074204638.1, WP_074205496.1, WP_074204708.1, WP_074205325.1, WP_074205485.1, WP_074205709.1, WP_074203153.1, WP_074205037.1, WP_074204895.1, WP_074205164.1, WP_074204737.1, WP_074203323.1, WP_084192493.1, WP_084192534.1, WP_074206321.1, WP_074204165.1, WP_074204326.1, WP_074204563.1, WP_074206031.1, WP_084192561.1, WP_074205967.1, WP_074205534.1, WP_074204428.1